Pathway: Fructose and mannose metabolism - Chitinophaga pollutisoli
KEGG pathway cpol00051
Organism: Chitinophaga pollutisoli (Prokaryotes > Bacteria > Bacteroidota > Chitinophaga)
Genes are placed on KEGG's reference pathway by orthology. The organism may not use every step.
Only part of this genome's gene assignments is listed here.
Class: Metabolism > Carbohydrate metabolism

[GDP-Man biosynthesis, Fru-6P => GDP-Man (module M01000, complete in this genome)]
1) D-Fructose 6-phosphate <=> D-Mannose 6-phosphate. D-Mannose 6-phosphate <=> D-Fructose 6-phosphate (R00772, EC 5.3.1.8). Catalysed by mannose-6-phosphate isomerase: manA (WJU16_25755); mannose-1-phosphate guanylyltransferase / mannose-6-phosphate isomerase: WJU16_12590.
2) D-Mannose 6-phosphate <=> D-Mannose 1-phosphate (R01818, EC 5.4.2.8). Catalysed by phosphomannomutase: glmM (WJU16_19350).
3) D-Mannose 1-phosphate => GDP-mannose. GTP + D-Mannose 1-phosphate <=> Diphosphate + GDP-mannose (R00885, EC 2.7.7.13). Catalysed by mannose-1-phosphate guanylyltransferase / mannose-6-phosphate isomerase: WJU16_12590.

[Further reactions]
- GDP-mannose => GDP-4-dehydro-6-deoxy-D-mannose. GDP-mannose <=> GDP-4-dehydro-6-deoxy-D-mannose + H2O (R00888, EC 4.2.1.47). Catalysed by GDPmannose 4,6-dehydratase: gmd (WJU16_11345), gmd (WJU16_12575).
- D-Fructose 6-phosphate => D-Fructose 1,6-bisphosphate. ATP + D-Fructose 6-phosphate <=> ADP + D-Fructose 1,6-bisphosphate (R00756, EC 2.7.1.11). Catalysed by 6-phosphofructokinase 1: pfkA (WJU16_06225).
- D-Fructose 1,6-bisphosphate => D-Fructose 6-phosphate. D-Fructose 1,6-bisphosphate + H2O <=> D-Fructose 6-phosphate + Orthophosphate (R00762, EC 3.1.3.11). Catalysed by fructose-1,6-bisphosphatase I: fbp (WJU16_02245), fbp (WJU16_05480).
- D-Fructose 1,6-bisphosphate <=> D-Glyceraldehyde 3-phosphate. D-Fructose 1,6-bisphosphate <=> Glycerone phosphate + D-Glyceraldehyde 3-phosphate (R01068, EC 4.1.2.13). Catalysed by fructose-bisphosphate aldolase, class II: fbaA (WJU16_00430).
- D-Glyceraldehyde 3-phosphate <=> Glycerone phosphate (R01015, EC 5.3.1.1). Catalysed by triosephosphate isomerase (TIM): tpiA (WJU16_21555).
- D-Fructose 1-phosphate <=> Glycerone phosphate + D-Glyceraldehyde (R02568, EC 4.1.2.13). Catalysed by fructose-bisphosphate aldolase, class II: fbaA.
- alpha-D-Glucose <=> D-Fructose (R00878, EC 5.3.1.5). Catalysed by xylose isomerase: xylA (WJU16_19765).
- D-Allose 6-phosphate <=> D-Allulose 6-phosphate (R09030, EC 5.3.1.6). Catalysed by ribose 5-phosphate isomerase B: rpiB (WJU16_11655).
- D-Mannitol 1-phosphate <=> Mannitol. D-Mannitol 1-phosphate + H2O <=> Mannitol + Orthophosphate (R02167, EC 3.1.3.22). Catalysed by mannitol-1-/sugar-/sorbitol-6-/2-deoxyglucose-6-phosphatase: hxpB (WJU16_07905).

[Modules complete in this genome]
- GDP-Man biosynthesis, Fru-6P => GDP-Man (M01000)
